RNA processing > pre-mRNA splicing > U2-type-intron-specific major spliceosome > U4/U6 U5 small nuclear ribonucleoprotein particle (snRNP)
Davidia involucrata, MapMan bin assignment (PLAZA 5.0)

Identifier: 16.2.1.5
Parent bin: RNA processing > pre-mRNA splicing > U2-type-intron-specific major spliceosome
Child terms with annotated genes: RNA processing > pre-mRNA splicing > U2-type-intron-specific major spliceosome > U4/U6 U5 small nuclear ribonucleoprotein particle (snRNP) > protein factor (SNU23) (1); RNA processing > pre-mRNA splicing > U2-type-intron-specific major spliceosome > U4/U6 U5 small nuclear ribonucleoprotein particle (snRNP) > protein factor (PRPF3) (1); RNA processing > pre-mRNA splicing > U2-type-intron-specific major spliceosome > U4/U6 U5 small nuclear ribonucleoprotein particle (snRNP) > protein factor (USP39) (2)

RNA processing > pre-mRNA splicing > U2-type-intron-specific major spliceosome > U4/U6 U5 small nuclear ribonucleoprotein particle (snRNP) > protein factor (SNU23) (1):
Dinv24425

RNA processing > pre-mRNA splicing > U2-type-intron-specific major spliceosome > U4/U6 U5 small nuclear ribonucleoprotein particle (snRNP) > protein factor (PRPF3) (1):
Dinv31391

RNA processing > pre-mRNA splicing > U2-type-intron-specific major spliceosome > U4/U6 U5 small nuclear ribonucleoprotein particle (snRNP) > protein factor (USP39) (2):
- Dinv07402
- Dinv07403
